Organism: Digitaria exilis
Source: MapMan bin assignment (PLAZA 5.0)

Protein factor (4):
Dexi9A01G0018720, Dexi9A01G0026860, Dexi9B01G0018200, Dexi9B01G0025860

Protein factor (2):
Dexi3A01G0011960, Dexi3B01G0012100

Protein factor (2):
Dexi1B01G0011000, Dexi1A01G0011600

Regulator (1):
Dexi5A01G0036270

Accessory protein activities (15):
Dexi1A01G0019850, Dexi2A01G0011470, Dexi2A01G0015310, Dexi2B01G0010870, Dexi2B01G0014300, Dexi6A01G0012210, Dexi6A01G0013350, Dexi6B01G0010450, Dexi6B01G0011520, Dexi9A01G0020140, Dexi9A01G0043400, Dexi9B01G0001390, Dexi9B01G0019440, Dexi9B01G0042660, DexiUA01G0023860

MapMan bin: RNA processing > pre-mRNA splicing > U2-type-intron-specific major spliceosome > U1 small nuclear ribonucleoprotein particle (snRNP)
Identifier: 16.2.1.1
Parent bin: RNA processing > pre-mRNA splicing > U2-type-intron-specific major spliceosome
Child terms with annotated genes: RNA processing > pre-mRNA splicing > U2-type-intron-specific major spliceosome > U1 small nuclear ribonucleoprotein particle (snRNP) > protein factor (U1-70K) (4); RNA processing > pre-mRNA splicing > U2-type-intron-specific major spliceosome > U1 small nuclear ribonucleoprotein particle (snRNP) > protein factor (U1A) (2); RNA processing > pre-mRNA splicing > U2-type-intron-specific major spliceosome > U1 small nuclear ribonucleoprotein particle (snRNP) > protein factor (U1C) (2); RNA processing > pre-mRNA splicing > U2-type-intron-specific major spliceosome > U1 small nuclear ribonucleoprotein particle (snRNP) > pre-mRNA splicing regulator (DDX5) (1); RNA processing > pre-mRNA splicing > U2-type-intron-specific major spliceosome > U1 small nuclear ribonucleoprotein particle (snRNP) > accessory protein activities (15)
